Glycolysis in Fusarium oxysporum f. sp. raphani 54005

Class: Carbohydrate degradation. Proteins placed by automatic annotation (unreviewed entries).

Sub-pathway: D-glyceraldehyde 3-phosphate and glycerone phosphate from D-glucose
Step 1 of 4: hexokinase (EC 2.7.1.1). Genes: FOQG_10487 (X0BUZ7), FOQG_08635 (X0C1R5)
  a D-hexose + ATP = a D-hexose 6-phosphate + ADP + H(+) [RHEA:22740]
  D-fructose + ATP = D-fructose 6-phosphate + ADP + H(+) [RHEA:16125]
Step 2 of 4: glucose-6-phosphate isomerase (EC 5.3.1.9). Genes: pgi (FOQG_02104, X0CZH1)
  alpha-D-glucose 6-phosphate = beta-D-fructose 6-phosphate [RHEA:11816]
Step 3 of 4: 6-phosphofructokinase (EC 2.7.1.11). Genes: FOQG_04545 (X0CT46)
  beta-D-fructose 6-phosphate + ATP = beta-D-fructose 1,6-bisphosphate + ADP + H(+) [RHEA:16109]
Step 4 of 4: fructose-bisphosphate aldolase (EC 4.1.2.13). Genes: FOQG_09084 (X0BYK6), FOQG_09284 (X0BZ86), FOQG_09444 (X0BZ89), FOQG_10396 (X0C354)
  beta-D-fructose 1,6-bisphosphate = D-glyceraldehyde 3-phosphate + dihydroxyacetone phosphate [RHEA:14729]

Sub-pathway: D-glyceraldehyde 3-phosphate from glycerone phosphate
Step 1 of 1: triose-phosphate isomerase (EC 5.3.1.1). Genes: FOQG_11693 (X0CNZ3)
  D-glyceraldehyde 3-phosphate = dihydroxyacetone phosphate [RHEA:18585]

Sub-pathway: pyruvate from D-glyceraldehyde 3-phosphate
Step 1 of 5: glyceraldehyde-3-phosphate dehydrogenase (phosphorylating) (EC 1.2.1.12); glyceraldehyde-3-phosphate dehydrogenase (NAD(P)(+)) (phosphorylating) (EC 1.2.1.59). Genes: FOQG_02653 (X0CTH1)
  D-glyceraldehyde 3-phosphate + phosphate + NAD(+) = (2R)-3-phospho-glyceroyl phosphate + NADH + H(+) [RHEA:10300]
Step 3 of 5: phosphoglycerate mutase (2,3-diphosphoglycerate-dependent) (EC 5.4.2.11); phosphoglycerate mutase (2,3-diphosphoglycerate-independent) (EC 5.4.2.12). Genes: FOQG_15123 (X0BEV4), FOQG_02378 (X0CRG2)
  (2R)-2-phosphoglycerate = (2R)-3-phosphoglycerate [RHEA:15901]
Step 4 of 5: phosphopyruvate hydratase (EC 4.2.1.11). Genes: FOQG_07817 (X0C3R9)
  (2R)-2-phosphoglycerate = phosphoenolpyruvate + H2O [RHEA:10164]
Step 5 of 5: pyruvate kinase (EC 2.7.1.40). Genes: FOQG_00066 (X0CZK6)
  pyruvate + ATP = phosphoenolpyruvate + ADP + H(+) [RHEA:18157]

Not placed at a step:
Other members. Genes: FOQG_15132 (X0BDX5), FOQG_14161 (X0BSF2), FOQG_01638 (X0CXJ7), FOQG_01836 (X0CXP1)
